One subsystem of EMBL GEMs Oceanicella actignis CGMCC 1 10808, a genome-scale metabolic model of Oceanicella actignis CGMCC 1 10808: 3 reactions and 4 genes.
The model file names no subsystems; reactions are grouped by the subsystem or pathway that their identifiers have in BiGG, VMH, KEGG or MetaCyc, so a group may be only a fragment of its pathway.

reaction | equation | compartment | EC | gene rule | PMID
ACP1 FMN | FMN + H2O -> Phosphate + Riboflavin | cytosol | 3.1.3.2 | WP_072745808.1 | -
GTP cyclohydrolase II | GTP + 3 H2O -> Formate + 2 H+ + Diphosphate + 2 5 Diamino 6 hydroxy 4 5 phosphoribosylamino pyrimidine | cytosol | - | WP_072746864.1 or WP_072748361.1 | -
Diaminohydroxyphosphoribosylaminopyrimidine deaminase | H+ + H2O + 2 5 Diamino 6 hydroxy 4 5 phosphoribosylamino pyrimidine -> 5-Amino-6-(5'-phosphoribosylamino)uracil + Ammonium | cytosol | - | WP_072745961.1 | -

Genes: WP_072745808.1, WP_072745961.1, WP_072746864.1, WP_072748361.1

Subsystem: Riboflavin metabolism